2-deoxy-D-ribose 1-phosphate degradation in Liparis tanakae

Class: Carbohydrate degradation. Proteins placed by automatic annotation (unreviewed entries).

Sub-pathway: D-glyceraldehyde 3-phosphate and acetaldehyde from 2-deoxy-alpha-D-ribose 1-phosphate
Step 2 of 2: deoxyribose-phosphate aldolase (EC 4.1.2.4). Genes: Dera (EYF80_041598, A0A4Z2G3N4)
  2-deoxy-D-ribose 5-phosphate = D-glyceraldehyde 3-phosphate + acetaldehyde [RHEA:12821]
